Cytokinins 7-N-glucoside biosynthesis

Organism: Arabidopsis lyrata
Source: Plant Reactome R-ALY-1119292; GO: cytokinin biosynthetic process (GO:0009691)

Inferred computationally, by protein orthology, from the curated rice pathway; names of forms and residue numbers follow that pathway's proteins.

Part of: Hormone signaling, transport, and metabolism

Steps (the source gives no order):

Step 1: trans-zeatin+UDP-D-glucose->trans-zeatin-7-N-glucoside+UDP
Equation: trans-zeatin + UDP-Glc → trans-zeatin-7-N-glucoside + UDP
Takes place in: cytosol
Where:
  UDP-Glc = UDP-alpha-D-glucose(2-)

Step 2: dihydrozeatin+UDP-D-glucose->dihydrozeatin-7-N-dihydrozeatin+UDP
Equation: dihydrozeatin + UDP-Glc → dihydrozeatin-7-N-dihydrozeatin + UDP
Takes place in: cytosol

Step 3: isopentenyladenine+UDP-D-glucose->isopentenyladenine-7-N-glucoside+UDP
Equation: isopentenyladenine + UDP-Glc → isopentenyladenine-7-N-glucoside + UDP
Takes place in: cytosol
Where:
  isopentenyladenine = N(6)-dimethylallyladenine

Step 4: benzyladenine+UDP-D-glucose->benzyladenine-7-N-glucoside+UDP
Equation: benzyladenine + UDP-Glc → benzyladenine-7-N-glucoside + UDP
Takes place in: cytosol
Where:
  benzyladenine = N-benzyladenine

Step 5: kinetin+UDP-D-glucose->kinetin-7-N-glucoside+UDP
Equation: kinetin + UDP-Glc → kinetin-7-N-glucoside + UDP
Takes place in: cytosol

Step 6: cis-zeatin+UDP-D-glucose->cis-zeatin-7-N-glucoside+UDP
Equation: cis-zeatin + UDP-Glc → cis-zeatin-7-N-glucoside + UDP
Takes place in: cytosol
Catalyst: UDP glucosyltransferase, hexosyltransferase activity (EC 2.4.1)
Where:
  UDP glucosyltransferase = any of Homologues of UDP-glucoronosyl and UDP-glucosyl transferase domain containing protein (LOC_OS07G13770.1), Homologues of cytokinin-N-glucosyltransferase 1 (LOC_OS03G60960.1), UGT73D1
  Homologues of UDP-glucoronosyl and UDP-glucosyl transferase domain containing protein (LOC_OS07G13770.1) = any of LOC9313574, LOC9304885, LOC9311867, LOC9304882, LOC9313573, LOC9302414, LOC9320909, LOC9313576, LOC9316870, LOC9312396, LOC9312394, LOC9312395, fgenesh2_kg.5__1031__AT3G46650.1, LOC9307256, LOC9313575, LOC9300717, LOC9311866, fgenesh2_kg.6__520__AT5G05860.1, LOC9307255, LOC9307257
  Homologues of cytokinin-N-glucosyltransferase 1 (LOC_OS03G60960.1) = any of LOC9313574, LOC9304885, LOC9311867, LOC9304882, LOC9313573, LOC9302414, LOC9320909, LOC9307257, LOC9313576, LOC9312396, LOC9312394, LOC9312395, fgenesh2_kg.5__1031__AT3G46650.1, LOC9313575, LOC9307256, LOC9300717, Al_scaffold_0005_1457, LOC9311866, fgenesh2_kg.6__520__AT5G05860.1, LOC9307255, LOC9316870

Step 7: trans-zeatin-O-glucoside+UDP-D-glucose->trans-zeatin-O-glucoside-7-N-glucoside+UDP
Equation: trans-zeatin-O-glucoside + UDP-Glc → trans-zeatin-O-glucoside-7-N-glucoside + UDP
Takes place in: cytosol

Participating genes (22): Al_scaffold_0005_1457, LOC9300717, LOC9302414, LOC9304882, LOC9304885, LOC9307255, LOC9307256, LOC9307257, LOC9311866, LOC9311867, LOC9312394, LOC9312395, LOC9312396, LOC9313573, LOC9313574, LOC9313575, LOC9313576, LOC9316870, LOC9320909, UGT73D1, fgenesh2_kg.5__1031__AT3G46650.1, fgenesh2_kg.6__520__AT5G05860.1